Cytokine-cytokine receptor interaction - Alligator sinensis (Chinese alligator)
KEGG pathway asn04060
Organism: Alligator sinensis (Chinese alligator) (Eukaryotes > Animals > Reptiles > Crocodylia)
Derived from the reference map by orthology, which does not show that the pathway is active here.
Class: Environmental Information Processing > Signaling molecules and interaction

Cytokines are soluble extracellular proteins or glycoproteins that are crucial intercellular regulators and mobilizers of cells engaged in innate as well as adaptive inflammatory host defenses, cell growth, differentiation, cell death, angiogenesis, and development and repair processes aimed at the restoration of homeostasis. Cytokines are released by various cells in the body, usually in response to an activating stimulus, and they induce responses through binding to specific receptors on the cell surface of target cells. Cytokines can be grouped by structure into different families and their receptors can likewise be grouped.

## Interactions and regulation (reference wiring, genes placed by orthology)
- Key: -> activation, -| inhibition, => induced expression, =| repressed expression, --- binding, -+- dissociation, ..> indirect effect, -/- lost interaction, ... state change.
- IL6 -> IL6ST
- 102375321 [IFNA]/102376462 [IFNA]/112552120 [IFNA] -> the complex of IFNAR2 + IFNAR1
- 102378738 [TNF] -> TNFRSF1A; TNFRSF1B
- 102387604 [CCL19] -> ACKR4; CCR7
- 102370444 [CCL4]/102370685 [CCL4]/102376679 [CCL4] -> 102386741 [CCR5]/102387002 [CCR5]
- 102374630 [IL8] group (102374630 [IL8], 102374877 [IL8], 102375115 [IL8], 102375355 [IL8]) -> CXCR1
- IL4 -> the complex of 102384900 [IL4R] + IL2RG
- IL11 -> the complex of IL11RA + IL6ST
- IL12A/IL12B -> the complex of IL12RB2 + IL12RB1
- IL23A -> the complex of IL12RB1 + IL23R
- 102370889 [IFNE] -> the complex of IFNAR2 + IFNAR1
- 102383803 [IFNG]/102384045 [IFNG] -> the complex of IFNGR2 + IFNGR1
- TNFSF14 -> TNFRSF14
- TGFB1 is linked to the complex of TGFBR1 + TGFBR2/102371879 [TGFBR2] (relation type not given)
- TGFB2 is linked to the complex of TGFBR1 + TGFBR2/102371879 [TGFBR2] (relation type not given)
- TGFB3 is linked to the complex of TGFBR1 + TGFBR2/102371879 [TGFBR2] and the complex of ACVRL1 + TGFBR2/102371879 [TGFBR2] (relation type not given)
- GDF15 is linked to TGFBR2/102371879 [TGFBR2] (relation type not given)
- BMP2/102368464 [BMP2]/102378152 [BMP2] -> the complex of BMPR1A + ACVR2A; the complex of BMPR1A + ACVR2B; the complex of BMPR1A + BMPR2; the complex of ACVR2A + BMPR1B; the complex of BMPR1B + ACVR2B; the complex of BMPR2 + BMPR1B
- BMP4 -> the complex of BMPR1A + ACVR2A; the complex of BMPR1A + ACVR2B; the complex of BMPR1A + BMPR2; the complex of ACVR2A + BMPR1B; the complex of BMPR1B + ACVR2B; the complex of BMPR2 + BMPR1B
- GDF5 -> the complex of BMPR1A + ACVR2A; the complex of BMPR1A + ACVR2B; the complex of BMPR1A + BMPR2; the complex of ACVR2A + BMPR1B; the complex of BMPR1B + ACVR2B; the complex of BMPR2 + BMPR1B
- CCL17 -> 102379743 [CCR4]
- 102370207 [CCL5] -> 102379743 [CCR4]; 102386741 [CCR5]/102387002 [CCR5]
- IL9 -> the complex of 106723064 [IL9R] + IL2RG
- IL15 -> the complex of IL15RA + IL2RG + IL2RB
- EBI3 -> the complex of IL27RA + IL6ST
- 102369595 [IL1B]/112547978 [IL1B] -> the complex of IL1RAP + 102377912 [IL1R1]; IL1R2
- 102386460 [IL36RN] -> the complex of IL1RAP + IL36R
- TNFSF10 -> TNFRSF10B/102368783 [TNFRSF10A_B]
- GDF2 is linked to the complex of ACVRL1 + ACVR2A and the complex of ACVRL1 + BMPR2 (relation type not given)
- BMP10 is linked to the complex of ACVRL1 + ACVR2A and the complex of ACVRL1 + BMPR2 (relation type not given)
- INHA is linked to ACVR2A and ACVR2B (relation type not given)
- BMP3 is linked to ACVR2B (relation type not given)
- GDF7 -> the complex of BMPR1A + ACVR2A; the complex of BMPR1A + ACVR2B; the complex of BMPR1A + BMPR2; the complex of ACVR2A + BMPR1B; the complex of BMPR1B + ACVR2B; the complex of BMPR2 + BMPR1B
- BMP15 -> the complex of BMPR2 + BMPR1B
- CXCL12 -> CXCR4; ACKR3
- CLCF1 -> the complex of CNTFR + LIFR + IL6ST
- CNTF -> the complex of CNTFR + LIFR + IL6ST
- CTF1 -> the complex of LIFR + IL6ST
- LIF/112548254 [LIF] -> the complex of LIFR + IL6ST
- 102377132 [IL1F10] -> the complex of IL1RAP + IL36R
- IL18 -> the complex of IL18RAP + IL18R1
- EDA -> EDAR
- EDA -> EDA2R
- NGF -> NGFR/102378300 [NGFR]
- GDF10 is linked to the complex of ACVR1B + ACVR2A (relation type not given)
- GDF11 is linked to the complex of TGFBR1 + ACVR2A, the complex of TGFBR1 + ACVR2B, the complex of ACVR1B + ACVR2A and the complex of ACVR1B + ACVR2B (relation type not given)
- IL4 -> 102384900 [IL4R]; the complex of IL13RA1 + 102384900 [IL4R]; the complex of 102384900 [IL4R] + IL13RA2
- TNFSF11 -> TNFRSF11B; TNFRSF11A
- TNFSF8 -> TNFRSF8
- INHBA is linked to the complex of ACVR1B + ACVR2A and the complex of ACVR1B + ACVR2B (relation type not given)
- INHBB is linked to the complex of ACVR1B + ACVR2A, the complex of ACVR1B + ACVR2B, ACVR2A and ACVR2B (relation type not given)
- GDF1 is linked to the complex of ACVR1B + ACVR2A, the complex of ACVR1B + ACVR2B, ACVR2A and ACVR2B (relation type not given)
- NODAL is linked to the complex of ACVR1B + ACVR2A, the complex of ACVR1B + ACVR2B, ACVR2A and ACVR2B (relation type not given)
- MSTN -> the complex of TGFBR1 + ACVR2B; the complex of ACVR1B + ACVR2B
- BMP5 -> the complex of ACVR2A + ACVR1/102385749 [ACVR1]; the complex of ACVR1/102385749 [ACVR1] + ACVR2B; the complex of BMPR2 + ACVR1/102385749 [ACVR1]; the complex of BMPR1A + ACVR2A; the complex of BMPR1A + ACVR2B; the complex of BMPR1A + BMPR2; the complex of BMPR1B + ACVR2A; the complex of BMPR1B + ACVR2B; the complex of BMPR2 + BMPR1B
- BMP6 -> the complex of ACVR2A + ACVR1/102385749 [ACVR1]; the complex of ACVR1/102385749 [ACVR1] + ACVR2B; the complex of BMPR2 + ACVR1/102385749 [ACVR1]; the complex of BMPR1A + ACVR2A; the complex of BMPR1A + ACVR2B; the complex of BMPR1A + BMPR2; the complex of BMPR1B + ACVR2A; the complex of BMPR1B + ACVR2B; the complex of BMPR2 + BMPR1B
- BMP7 -> the complex of ACVR2A + ACVR1/102385749 [ACVR1]; the complex of ACVR1/102385749 [ACVR1] + ACVR2B; the complex of BMPR2 + ACVR1/102385749 [ACVR1]; the complex of BMPR1A + ACVR2A; the complex of BMPR1A + ACVR2B; the complex of BMPR1A + BMPR2; the complex of BMPR1B + ACVR2A; the complex of BMPR1B + ACVR2B; the complex of BMPR2 + BMPR1B
- 102387083 [BMP8] -> the complex of ACVR2A + ACVR1/102385749 [ACVR1]; the complex of ACVR1/102385749 [ACVR1] + ACVR2B; the complex of BMPR2 + ACVR1/102385749 [ACVR1]; the complex of BMPR1A + ACVR2A; the complex of BMPR1A + ACVR2B; the complex of BMPR1A + BMPR2; the complex of BMPR1B + ACVR2A; the complex of BMPR1B + ACVR2B; the complex of BMPR2 + BMPR1B
- IL10 -> the complex of IL10RB + IL10RA
- 102381500 [IL17F]/102381756 [IL17F] -> IL17RA
- IL17B/102380236 [IL17B] -> IL17RB
- IL17C -> IL17RE
- CD40LG -> CD40
- 112551649 [TNFSF18] -> TNFRSF18
- GDF9 is linked to the complex of ACVR1B + BMPR2 (relation type not given)
- CCL28 -> CCR10
- 102369716 [CCL20] -> CCR6
- CX3CL1 -> CX3CR1
- EPO -> EPOR
- GH1 -> GHR
- PRL -> PRLR
- THPO -> MPL
- 102382968 [IL20] -> the complex of IL20RA/112549711 [IL20RA] + IL20RB; the complex of IL22RA1 + IL20RB
- IL22 -> the complex of IL10RB + IL22RA1
- IL25 -> the complex of IL17RB + IL17RA
- IL16 -> CD4
- 102376004 [TNFSF13] -> TNFRSF17; TNFRSF13B
- TNFSF13B -> TNFRSF17; TNFRSF13B; TNFRSF13C
- AMH is linked to the complex of ACVR1/102385749 [ACVR1] + AMHR2 and the complex of BMPR1A + AMHR2 (relation type not given)
- CSF3 -> 102369421 [CSF3R]
- LEP -> LEPR
- IL34 -> CSF1R
- CSF1 -> CSF1R

## Genes
- NGF (102380366): nerve growth factor, beta [K02582]
- 102378300: tumor necrosis factor receptor superfamily member 16 [K02583]
- NGFR (102378692): tumor necrosis factor receptor superfamily member 16 [K02583]
- 102378738: tumor necrosis factor [K03156]
- TNFRSF1A (102378637): tumor necrosis factor receptor superfamily member 1A [K03158]
- CD40 (102368316): tumor necrosis factor receptor superfamily member 5 [K03160]
- CD40LG (102381504): tumor necrosis factor ligand superfamily member 5 [K03161]
- 102379743: C-C chemokine receptor type 4 [K04179]
- 102386741: C-C chemokine receptor type 5 [K04180]
- 102387002: C-C chemokine receptor type 2 [K04180]
- CCR6 (102373285): C-C chemokine receptor type 6 [K04181]
- CCR7 (102378611): C-C chemokine receptor type 7 [K04182]
- CCR8 (102380228): LOW QUALITY PROTEIN: C-C chemokine receptor type 8 [K04183]
- 102380471: LOW QUALITY PROTEIN: C-C chemokine receptor type 8 [K04183]
- CCR9 (102370783): LOW QUALITY PROTEIN: C-C chemokine receptor type 9 [K04184]
- CCR10 (102384020): C-C chemokine receptor type 10 [K04185]
- ACKR4 (102383437): atypical chemokine receptor 4 [K04186]
- CXCR3 (102386240): C-X-C chemokine receptor type 3 [K04188]
- CXCR4 (102370606): C-X-C chemokine receptor type 4 [K04189]
- CXCR5 (102388403): C-X-C chemokine receptor type 5 [K04190]
- CX3CR1 (102379991): CX3C chemokine receptor 1 [K04192]
- XCR1 (102370537): chemokine XC receptor 1 [K04193]
- ACKR3 (102382753): atypical chemokine receptor 3 [K04304]
- 102377912: interleukin 1 receptor type I [K04386]
- IL1R2 (102377367): interleukin 1 receptor type II [K04387]
- 102371879: LOW QUALITY PROTEIN: TGF-beta receptor type-2-like [K04388; EC 2.7.11.30]
- TGFBR2 (102380434): TGF-beta receptor type-2 [K04388; EC 2.7.11.30]
- FAS (102375471): tumor necrosis factor receptor superfamily member 6 [K04390]
- 102369595: LOW QUALITY PROTEIN: interleukin-1 beta [K04519]
- 112547978: interleukin-1 beta-like [K04519]
- BMP4 (102371622): bone morphogenetic protein 4 [K04662]
- BMP5 (102386972): bone morphogenetic protein 5 [K04663]
- GDF5 (102382908): growth differentiation factor 5 [K04664]
- AMH (102388486): anti-mullerian hormone [K04665]
- NODAL (102374141): nodal [K04666]
- INHBA (102378042): inhibin beta A chain [K04667]
- ACVR2A (102368733): activin receptor type-2A [K04670; EC 2.7.11.30]
- BMPR2 (102370042): bone morphogenetic protein receptor type-2 isoform X1 [K04671; EC 2.7.11.30]
- AMHR2 (102370172): anti-Muellerian hormone type-2 receptor isoform X1 [K04672; EC 2.7.11.30]
- BMPR1A (102376220): bone morphogenetic protein receptor type-1A [K04673; EC 2.7.11.30]
- TGFBR1 (102370778): TGF-beta receptor type-1 [K04674; EC 2.7.11.30]
- ACVR1 (102378519): activin receptor type-1 isoform X1 [K04675; EC 2.7.11.30]
- 102385749: activin receptor type-1-like isoform X1 [K04675; EC 2.7.11.30]
- 102383803: interferon gamma-like [K04687]
- 102384045: interferon gamma-like [K04687]
- TNFSF10 (102371031): tumor necrosis factor ligand superfamily member 10 isoform X1 [K04721]
- 102368783: tumor necrosis factor receptor superfamily member 10A/B [K04722]
- TNFRSF10B (102378076): tumor necrosis factor receptor superfamily member 10A/B [K04722]
- IL1RAP (102387107): interleukin 1 receptor accessory protein [K04723]
- CXCR1 (102388805): C-X-C chemokine receptor type 1 [K05050]
- IL11RA (102370001): interleukin 11 receptor alpha [K05056]
- OSMR (102381570): oncostatin M receptor [K05057]
- LIFR (102379697): leukemia inhibitory factor receptor [K05058]
- CNTFR (102387858): ciliary neurotrophic factor receptor [K05059]
- IL6ST (102376353): interleukin 6 signal transducer [K05060]
- 102369421: granulocyte colony-stimulating factor receptor [K05061]
- LEPR (102381080): leptin receptor isoform X1 [K05062]
- IL12RB1 (102378143): interleukin 12 receptor beta-1 [K05063]
- IL12RB2 (102373922): interleukin 12 receptor beta-2 [K05064]
- IL23R (102373663): interleukin 23 receptor [K05065]
- IL5RA (102382488): interleukin 5 receptor alpha [K05067]
- 102369874: interleukin 2 receptor alpha [K05068]
- IL2RB (102376875): interleukin 2 receptor beta [K05069]
- IL2RG (102379602): interleukin 2 receptor gamma [K05070]
- 102384900: interleukin 4 receptor [K05071]
- IL7R (102368640): interleukin 7 receptor [K05072]
- 106723064: interleukin 9 receptor [K05073]
- IL15RA (102371084): interleukin 15 receptor alpha [K05074]
- IL21R (102385153): interleukin 21 receptor [K05075]
- IL13RA1 (102385601): interleukin 13 receptor alpha-1 [K05076]
- IL13RA2 (102382565): interleukin 13 receptor alpha-2 [K05077]
- 106723045: thymic stromal-derived lymphopoietin receptor [K05078]
- EPOR (102383787): erythropoietin receptor [K05079]
- GHR (102383050): growth hormone receptor isoform X2 [K05080]
- PRLR (102375493): prolactin receptor [K05081]
- MPL (102388301): thrombopoietin receptor [K05082]
- CSF1R (102373216): macrophage colony-stimulating factor 1 receptor isoform X1 [K05090; EC 2.7.10.1]
- IFNAR1 (102381089): interferon alpha/beta receptor 1 isoform X1 [K05130]
- IFNAR2 (102381921): interferon alpha/beta receptor 2 isoform X1 [K05131]
- IFNGR1 (102374995): interferon gamma receptor 1 [K05132]
- IFNGR2 (102384623): interferon gamma receptor 2 [K05133]
- IL10RA (102386718): interleukin 10 receptor alpha [K05134]
- IL10RB (102381669): interleukin 10 receptor beta [K05135]
- IL20RA (102373917): interleukin 20 receptor alpha [K05136]
- 112549711: interleukin 20 receptor alpha [K05136]
- IL20RB (102384456): interleukin 20 receptor beta [K05137]
- IL22RA1 (102384095): interleukin 22 receptor alpha 1 [K05138]
- IFNLR1 (102383854): interferon lambda receptor 1 [K05140]
- TNFRSF1B (102376932): tumor necrosis factor receptor superfamily member 1B [K05141]
- TNFRSF4 (112549472): tumor necrosis factor receptor superfamily member 4 [K05142]
- TNFRSF8 (102369348): tumor necrosis factor receptor superfamily member 8 [K05145]
- TNFRSF9 (102385217): tumor necrosis factor receptor superfamily member 9 [K05146]
- TNFRSF11A (102381076): tumor necrosis factor receptor superfamily member 11A [K05147]
- TNFRSF11B (102368531): tumor necrosis factor receptor superfamily member 11B [K05148]
- TNFRSF13B (102370716): tumor necrosis factor receptor superfamily member 13B [K05150]
- TNFRSF13C (102374903): tumor necrosis factor receptor superfamily member 13C [K05151]
- TNFRSF14 (102381689): tumor necrosis factor receptor superfamily member 14 [K05152]
- TNFRSF17 (102379526): tumor necrosis factor receptor superfamily member 17 [K05153]
- TNFRSF18 (102372953): tumor necrosis factor receptor superfamily member 18 [K05154]
- TNFRSF19 (102381368): tumor necrosis factor receptor superfamily member 19 [K05155]
- RELT (102369396): tumor necrosis factor receptor superfamily member 19-like [K05156]
- TNFRSF21 (102388551): tumor necrosis factor receptor superfamily member 21 [K05157]
- EDAR (102371586): tumor necrosis factor receptor superfamily member EDAR [K05162]
- EDA2R (102377405): tumor necrosis factor receptor superfamily member 27 [K05163]
- IL17RA (102377248): interleukin 17 receptor A [K05164]
- IL17RB (102373704): interleukin 17 receptor B [K05165]
- IL17RE (102369255): interleukin 17 receptor E [K05168]
- IL33R (102379057): interleukin 1 receptor-like 1 [K05171]
- IL36R (102378316): interleukin 1 receptor-like 2 [K05172]
- IL18R1 (102379295): interleukin 18 receptor 1 [K05173]
- IL18RAP (102379544): interleukin 18 receptor accessory protein [K05174]
- IL6 (102377828): interleukin-6 [K05405]
- IL12A (102368752): interleukin-12 subunit alpha [K05406]
- 102375321: interferon epsilon-like [K05414]
- 102376462: interferon alpha-7 [K05414]
- 112552120: interferon type B-like [K05414]
- IL11 (102382817): interleukin 11 [K05417]
- LIF (102377392): leukemia inhibitory factor [K05419]
- 112548254: leukemia inhibitory factor [K05419]
- CNTF (102387627): ciliary neurotrophic factor [K05420]
- CLCF1 (102368647): cardiotrophin-like cytokine factor 1 [K05421]
- CSF3 (102380087): granulocyte colony-stimulating factor [K05423]
- LEP (102369070): leptin [K05424]
- IL12B (102379831): interleukin-12 subunit beta [K05425]
- IL23A (102378987): interleukin 23 subunit alpha [K05426]
- IL4 (102374890): interleukin 4 [K05430]
- IL9 (112549152): interleukin 9 [K05432]
- IL15 (102383562): interleukin 15 [K05433]
- EPO (106722510): erythropoietin [K05437]
- GH1 (102387497): somatotropin [K05438]
- PRL (102380918): prolactin [K05439]
- 102370889: interferon epsilon [K05442]
- IL10 (102383212): interleukin 10 [K05443]
- IL22 (102386018): interleukin 22 [K05445]
- CSF1 (102376334): macrophage colony-stimulating factor 1 [K05453]
- TNFSF8 (102381915): tumor necrosis factor ligand superfamily member 8 [K05471]
- TNFSF11 (102387902): tumor necrosis factor ligand superfamily member 11 [K05473]
- 102376004: tumor necrosis factor ligand superfamily member 13-like isoform X6 [K05475]
- TNFSF13B (102387817): tumor necrosis factor ligand superfamily member 13B [K05476]
- TNFSF14 (102383040): tumor necrosis factor ligand superfamily member 14 isoform X1 [K05477]
- TNFSF15 (102380669): tumor necrosis factor ligand superfamily member 15 [K05478]
- 112551649: tumor necrosis factor ligand superfamily member 18 [K05479]
- EDA (102370619): ectodysplasin-A [K05480]
- IL18 (102369831): interleukin 18 [K05482]
- 102386460: interleukin 36 receptor antagonist protein [K05483]
- 102377132: interleukin 1 family member 10 [K05488]
- IL17B (102377880): interleukin 17B [K05490]
- 102380236: interleukin 17B [K05490]
- IL17C (102385849): interleukin 17C [K05491]
- 102377557: interleukin 17D [K05492]
- IL25 (112548160): interleukin 17E [K05493]
- 102381500: interleukin-17F [K05494]
- 102381756: interleukin-17A [K05494]
- GDF1 (102375970): embryonic growth/differentiation factor 1 [K05495]
- BMP3 (102376531): bone morphogenetic protein 3 [K05496]
- MSTN (102377521): growth differentiation factor 8 [K05497]
- BMP15 (102373573): bone morphogenetic protein 15 [K05498]
- INHA (102388888): inhibin, alpha [K05500]
- GDF2 (102377524): growth differentiation factor 2 [K05503]
- GDF15 (102386848): growth differentiation factor 15 [K05504]
- CX3CL1 (102375981): C-X3-C motif chemokine 1 [K05508]
- 102387604: C-C motif chemokine 19 [K05512]
- CCL28 (102385035): C-C motif chemokine 28 [K05513]
- CD4 (102380067): T-cell surface glycoprotein CD4 [K06454]
- THPO (102371526): thrombopoietin [K06854]
- 102374630: interleukin-8-like [K10030]
- 102374877: interleukin-8-like [K10030]
- 102375115: interleukin-8-like [K10030]
- 102375355: interleukin-8-like [K10030]
- CXCL12 (102387717): C-X-C motif chemokine 12 [K10031]
- CXCL14 (102378582): C-X-C motif chemokine 14 [K10033]
- 102370207: C-C motif chemokine 5-like [K12499]
- 102370444: C-C motif chemokine 4-like [K12964]
- 102370685: C-C motif chemokine 4-like [K12964]
- 102376679: C-C motif chemokine 4-like [K12964]
- TGFB1 (102369002): transforming growth factor beta-1 [K13375]
- TGFB2 (102382227): transforming growth factor beta-2 [K13376]
- TGFB3 (102384560): transforming growth factor beta-3 [K13377]
- ACVR1B (102386528): activin receptor type-1B [K13567; EC 2.7.11.30]
- BMPR1B (102369865): bone morphogenetic protein receptor type-1B isoform X1 [K13578; EC 2.7.11.30]
- ACVRL1 (102386283): serine/threonine-protein kinase receptor R3 [K13594; EC 2.7.11.30]
- ACVR2B (102381128): activin receptor type-2B isoform X1 [K13596; EC 2.7.11.30]
- 102369716: C-C motif chemokine 20-like [K14625]
- BMP6 (102375710): bone morphogenetic protein 6 [K16620]
- BMP7 (102382145): bone morphogenetic protein 7 [K16621]
- 102387083: bone morphogenetic protein 8 [K16622]
- IL27RA (102372301): interleukin 27 receptor alpha [K19598]
- GDF7 (102383735): growth differentiation factor 7 [K20013]
- CCL17 (102375726): C-C motif chemokine 17 [K21083]
- 102368464: LOW QUALITY PROTEIN: uncharacterized protein LOC102368464 [K21283]
- 102378152: bone morphogenetic protein 2-like [K21283]
- BMP2 (102378655): bone morphogenetic protein 2 [K21283]
- IL16 (102371705): interleukin 16 [K22628]
- IL31RA (102381884): interleukin 31 receptor subunit alpha [K22630]
- IL34 (102368968): interleukin 34 [K22633]
- 102382968: interleukin-20-like [K22667]
- BMP10 (102372759): bone morphogenetic protein 10 [K22670]
- GDF9 (102372056): growth differentiation factor 9 [K22673]
- GDF10 (102377292): growth differentiation factor 10 [K22674]
- GDF11 (102375087): growth differentiation factor 11 [K22679]
- INHBB (102383057): inhibin beta B chain [K22687]
- 112548135: inhibin beta C chain [K22688]
- CTF1 (102387995): cardiotrophin 2 [K24382]
- EBI3 (102374869): interleukin 27 subunit beta [K24476]
- RELL1 (102369488): RELT-like protein [K26541]
- RELL2 (102387549): RELT-like protein [K26541]
